CMP-3-deoxy-D-manno-octulosonate biosynthesis in Flavobacterium beibuense F44-8

Class: Nucleotide-sugar biosynthesis. Proteins placed by automatic annotation (unreviewed entries).

Sub-pathway: CMP-3-deoxy-D-manno-octulosonate from 3-deoxy-D-manno-octulosonate and CTP
Step 1 of 1: 3-deoxy-manno-octulosonate cytidylyltransferase (EC 2.7.7.38). Genes: kdsB (Q763_02270, A0A0A2M4Z5)
  3-deoxy-alpha-D-manno-oct-2-ulosonate + CTP = CMP-3-deoxy-beta-D-manno-octulosonate + diphosphate [RHEA:23448]
